L-tyrosine biosynthesis in Gryllotalpicola protaetiae

Class: Amino-acid biosynthesis. Proteins placed by automatic annotation (unreviewed entries).

Sub-pathway: (4-hydroxyphenyl)pyruvate from prephenate (NAD(+) route)
Step 1 of 1: prephenate dehydrogenase (EC 1.3.1.12). Genes: D7I44_14285 (A0A387BQ05)
  prephenate + NAD(+) = 3-(4-hydroxyphenyl)pyruvate + CO2 + NADH [RHEA:13869]
